EMBL GEMs Amycolatopsis nigrescens CSC17Ta 90, a genome-scale metabolic model of Amycolatopsis nigrescens CSC17Ta 90: subsystems with one or two reactions
The model file names no subsystems; reactions are grouped by the subsystem or pathway that their identifiers have in BiGG, VMH, KEGG or MetaCyc, so a group may be only a fragment of its pathway.

1 2 Propanediol Catabolism
- (R)-Propane-1,2-diol -> H2O + Propanal in the cytosol. R Propane 1 2 diol dehydratase, no gene assigned.
- CoA + NAD+ + Propanal <-> H+ + NADH + Propanoyl-CoA in the cytosol. Methylmalonate-semialdehyde dehydrogenase (propanol) (EC 1.2.1.87), encoded by WP_020666215.1.

Glycolysis
- ATP + 2 H+ + 2-Dehydro-D-gluconate -> ADP + 6-Phospho-2-dehydro-D-gluconate in the cytosol. Dehydrogluconokinase (EC 2.7.1.13), encoded by WP_040407487.1.
- NADPH + 6-Phospho-2-dehydro-D-gluconate <-> 6-Phospho-D-gluconate + 2 H+ + NADP+ in the cytosol. Phosphogluconate 2 dehydrogenase (EC 1.1.1.43), encoded by WP_020666718.1.

Aromatic Acid Breakdown
- H+ [periplasm] + 3 Hydroxyphenylacetic acid [periplasm] -> H+ [cytosol] + 3 Hydroxyphenylacetic acid [cytosol]. HPA permease, encoded by WP_020669155.1 or WP_020672313.1.
- H+ + NADH + O2 + 3 Hydroxyphenylacetic acid -> H2O + NAD+ + 3-4-Dihydroxyphenylacetate in the cytosol. HPA monooxygenase (EC 1.14.14.9), encoded by WP_020670851.1 and WP_020670894.1.

Benzoate degradation
- CoA + 3-Oxoadipyl-CoA -> Acetyl-CoA + Succinyl-CoA in the cytosol. 3-oxoadipyl-CoA thiolase (EC 2.3.1.174), encoded by WP_040405498.1.

Aminosugars metabolism
- N-Acetyl-D-glucosamine 6-phosphate <-> N-Acetyl-D-glucosamine 1-phosphate in the cytosol. Phosphoacetylglucosamine mutase (EC 5.4.2.3), encoded by WP_026360380.1.

Nucleotide Metabolism
- AMP + Inorganic triphosphate <-> ADP + Diphosphate in the cytosol. Adenylate kinase (Inorganic triphosphate) (EC 2.7.4.3), encoded by WP_026360387.1.
- ATP + Ammonium + UTP -> ADP + CTP + 2 H+ + Phosphate in the cytosol. CTP synthase  NH3 (EC 6.3.4.2), encoded by WP_040406106.1.

Purine synthesis
- Adenosine + GTP -> AMP + GDP + H+ in the cytosol. Adenosine kinase, encoded by WP_020671466.1.
- Adenosine + DGTP -> AMP + DGDP + H+ in the cytosol. Adenosine kinase, encoded by WP_020671466.1.

Transport of unknown mechanism
- Acetamide [extracellular space] <-> Acetamide [cytosol]. Acetamide transport, extracellular, no gene assigned.

Thiamine metabolism
- 5-amino-1-(5-phospho-D-ribosyl)imidazole + 2 H+ -> 4-Amino-5-hydroxymethyl-2-methylpyrimidine + Glycolaldehyde + Phosphate in the cytosol. 4 amino 5 hydroxymethyl 2 methylpyrimidine synthetase, encoded by WP_020669910.1.

IMP Biosynthesis
- 5-amino-1-(5-phospho-D-ribosyl)imidazole + CO2 <-> 5-amino-1-(5-phospho-D-ribosyl)imidazole-4-carboxylate + H+ in the cytosol. Phosphoribosylaminoimidazole carboxylase (EC 4.1.1.21), encoded by (WP_020670498.1 and WP_026360308.1) or (WP_026360308.1 and WP_040406794.1).

Purine metabolism
- Allantoin [extracellular space] + H+ [extracellular space] <-> Allantoin [cytosol] + H+ [cytosol]. Allantoin transport in via proton symport, encoded by WP_020666220.1.
- ATP + IDP -> ADP + ITP in the cytosol. Nucleoside diphosphate kinase  ATPIDP (EC 2.7.4.6), encoded by WP_020666300.1.

Ubiquinone Biosynthesis
- 2-Demethylmenaquinone 8 + S-Adenosyl-L-methionine + H+ -> S-Adenosyl-L-homocysteine + Menaquinol 8 in the cytosol. S-adenosylmethione:2-demthylmenaquinone methyltransferase (menaquinone 8), encoded by WP_026360418.1.

ATP-driven transport
- ATP [cytosol] + H2O [cytosol] + L-Arginine [extracellular space] -> ADP [cytosol] + L-Arginine [cytosol] + H+ [cytosol] + Phosphate [cytosol]. L-arginine transport via ABC system (EC 3.6.3.21), encoded by WP_020669386.1 and WP_020669389.1 and WP_020669390.1.

Urea cycle/amino group metabolism
- L-Arginine + H2O -> Ornithine + Urea in the cytosol. Arginase (EC 3.5.3.1), encoded by WP_020666777.1.

Other function
- Choline + FAD -> Betaine aldehyde + FADH2 in the cytosol. Choline dehydrogenase  FAD dependent (EC 1.1.99.1), encoded by WP_020666039.1.

Secondary transporters
- 2-Dehydro-3-deoxy-D-gluconate [extracellular space] + H+ [extracellular space] <-> 2-Dehydro-3-deoxy-D-gluconate [cytosol] + H+ [cytosol]. 2-dehydro-3-deoxy-D-gluconate transport via proton symport, reversible, no gene assigned.
- H+ [extracellular space] + D-Sorbitol [extracellular space] -> H+ [cytosol] + D-Sorbitol [cytosol]. D sorbitol transport in via proton symport, encoded by WP_020673644.1.

Folate biosynthesis
- Dihydroneopterin -> Glycolaldehyde + 2 Amino 4 hydroxy 6 hydroxymethyl 7 8 dihydropteridine in the cytosol. Dihydroneopterin aldolase, no gene assigned.

UTP/CTP de novo Synthesis
- (S)-Dihydroorotate + Menaquinone 6 <-> Orotate + Menaquinol 6 in the cytosol. DHORD3 (EC 1.3.3.1), encoded by WP_020674361.1.

Phenylacetyl-CoA pathway
- CoA + 2 H2O + 1,2-Dihydroxy-1,2-dihydrophenylacetyl-CoA -> (3S)-3-Hydroxyadipyl-CoA + Acetyl-CoA + H+ + H2 in the cytosol. 1,2-Dihydroxy-1,2-dihydrophenylacetyl-CoA Hydratase/Isomerase/Ketothiolase complex, encoded by (WP_020666772.1 and WP_020666860.1 and WP_040405498.1) or (WP_020666860.1 and WP_020668062.1 and WP_040405498.1).

Methane metabolism
- Formate + NAD+ -> CO2 + NADH in the cytosol. Formate dehydrogenase (EC 1.2.1.2), encoded by WP_020671650.1.

Wood Ljungadhl Pathway
- CO2 + H+ + Ferredoxin (reduced form 4:2) -> Formate + Ferredoxin (oxidized form 4:2) in the cytosol. Formate Dehydrogenase(Ferredoxin dependent), encoded by WP_020669303.1 or WP_020672271.1.

One carbon pool by folate
- 5,6,7,8-Tetrahydrofolate + S Aminomethyldihydrolipoylprotein -> 5,10-Methylenetetrahydrofolate + Ammonium + Dihydrolipolprotein in the cytosol. Glycine cleavage complex (EC 2.1.2.10), encoded by WP_020666671.1 or (WP_020673607.1 and WP_026361205.1).

Glucan Metabolism
- 3 H2O + Beta-1,3/1,4-glucan (Barley, n=4, Glc beta1->3,4 Glc) -> 4 D-Glucose in the cytosol. Glucan hydrolysis by beta-1,4- and beta-1,3 glucosidase, encoded by WP_020673252.1 or WP_040406025.1.
- 5 H2O + Beta-1,3/1,4-glucan (Barley, n=6, Glc beta1->3,4 Glc) -> 6 D-Glucose in the cytosol. Glucan hydrolysis by beta-1,4- and beta-1,3 glucosidase, encoded by WP_020673252.1 or WP_040406025.1.

Glutathione metabolism
- 2 Reduced glutathione + Hydrogen peroxide -> Oxidized glutathione + 2 H2O in the cytosol. Glutathione peridoxase (EC 1.11.1.9), encoded by WP_020671071.1.

Terpenoid backbone biosynthesis
- Hydroxymethylglutaryl CoA -> Acetoacetate + Acetyl-CoA in the cytosol. Hydroxymethylglutaryl-CoA lyase (EC 4.1.3.4), encoded by WP_020667400.1 or WP_020668137.1.

Channel-type facilitator
- Potassium [cytosol] + H+ [extracellular space] -> H+ [cytosol] + Potassium [extracellular space]. Potassium transport out via proton antiport, encoded by WP_020672065.1.
- Nitrite [cytosol] -> Nitrite [extracellular space]. Nitrite transport, extracellular, encoded by WP_020668001.1.

Laminarine Metabolism
- H2O + Laminaribiose -> 2 D-Glucose in the cytosol. Laminaribiase, encoded by WP_020673252.1.
- 14 H2O + Laminarin (n=30 repeat units, beta -1,3 glc) -> 15 Laminaribiose in the extracellular space. Laminarinase (extracellular), encoded by WP_040406025.1.

Photosynthesis
- H+ + NADPH + 0.5 O2 -> H2O + NADP+ in the cytosol. Mehler reaction (EC 1.6.3.2), encoded by WP_020672338.1 or WP_020672407.1.

Inositol phosphate metabolism
- D-Glucose 6-phosphate -> 1D-myo-Inositol 1-phosphate in the cytosol. Myo Inositol 1 phosphate synthase (EC 5.5.1.4), encoded by WP_020669149.1 or WP_084628688.1.

Inositol Metabolism
- CoA + Malonate semialdehyde + NAD+ -> Acetyl-CoA + CO2 + NADH in the cytosol. Methylmalonate-semialdehyde dehydrogenase (malonic semialdehyde) (EC 1.2.1.27), encoded by WP_020666215.1.

Mannitol Metabolism
- NAD+ + D-Mannitol -> D-Fructose + H+ + NADH in the cytosol. Mannitol dehydrogenase (fructose) (EC 1.1.1.67), encoded by WP_020668231.1.
- NAD+ + D-Mannitol <-> H+ + D-Mannose + NADH in the cytosol. Mannitol dehydrogenase (EC 1.1.1.255), encoded by WP_020668231.1.

Nicotinate and nicotinamide metabolism
- H+ + Nicotinate + 5-Phospho-alpha-D-ribose 1-diphosphate -> Nicotinate D-ribonucleotide + Diphosphate in the cytosol. NAPRTase (EC 2.4.2.11), encoded by WP_020670745.1.

Other
- H+ + Ammonia <-> Ammonium in the cytosol. Ammomnium proton dissociation, spontaneous (no gene).

Biomass and maintenance functions
- ATP + H2O -> ADP + H+ + Phosphate in the cytosol. Nucleoside-triphosphatase (ATP) (EC 3.6.4.9), encoded by WP_020669277.1 or WP_020670528.1 or WP_026360698.1.
- ATP + H2O -> ADP + H+ + Phosphate in the cytosol. ATP maintenance requirement (EC 3.6.1.15, 3.6.1.3, 3.6.1.5), spontaneous (no gene).

Photorespiration/Glyoxylate Degredation
- H+ + Oxalate -> CO2 + Formate in the cytosol. Oxalate decarboxylase (EC 4.1.1.2), encoded by WP_020668819.1.

Gluconeogenesis
- H+ + Pyruvate + Lipoamide -> CO2 + S-Acetyldihydrolipoamide in the cytosol. Pyruvate dehydrogenase (lipoamide) (EC 1.2.4.1), encoded by WP_020666587.1 or (WP_020669209.1 and WP_026360557.1).
- CoA + S-Acetyldihydrolipoamide <-> Acetyl-CoA + Dihydrolipoamide in the cytosol. Pyruvate dehydrogenase (dihydrolipoamide) reversible (EC 2.3.1.12), no gene assigned.

Respiration
- ATP + Diphosphate -> ADP + Inorganic triphosphate in the cytosol. Polyphosphate kinase, encoded by WP_026361162.1 or WP_084628477.1.
- ATP + Phosphate -> ADP + Diphosphate in the cytosol. Polyphosphate kinase, encoded by WP_026361162.1.

CoA Biosynthesis
- D-4'-Phosphopantothenate + ATP + L-Cysteine -> N-((R)-4-Phosphopantothenoyl)-L-cysteine + AMP + H+ + Diphosphate in the cytosol. 4'-Phosphopantothenate:L-cysteine ligase (EC 6.3.2.5), encoded by WP_026361298.1.

Calvin cycle/Pentose phosphate pathway
- ATP + D-Ribulose 5-phosphate -> ADP + H+ + D-Ribulose 1,5-bisphosphate in the cytosol. Phosphoribulokinase (EC 2.7.1.19), encoded by WP_020673639.1.

Vitamin B6 metabolism
- O2 + Pyridoxine -> Hydrogen peroxide + Pyridoxal in the cytosol. Pyridoxine oxidase (EC 1.4.3.5), encoded by WP_020669513.1 or WP_020670034.1.

Pyridoxine Metabolism
- 2 Hydrogen peroxide + Pyridoxamine -> 2 H2O + Ammonium + 0.5 O2 + Pyridoxal in the cytosol. Pyridoxal oxidase (EC 1.4.3.5), encoded by WP_020670034.1.

Carbon fixation
- O2 + D-Ribulose 1,5-bisphosphate -> 2-Phosphoglycolate + 3-Phospho-D-glycerate + 2 H+ in the cytosol. Ribulose-bisphosphate carboxylase (EC 4.1.1.39), no gene assigned.

Nucleotides
- ATP + H+ + Sulfate -> Adenosine 5'-phosphosulfate + Diphosphate in the cytosol. Sulfate adenylyltransferase (EC 2.7.7.4), encoded by WP_020666428.1 and WP_020666429.1.

PEP-dependent transporter
- Phosphoenolpyruvate [cytosol] + D-Sorbitol [extracellular space] -> Pyruvate [cytosol] + D-Sorbitol 6-phosphate [cytosol]. D-sorbitol transport via PEP:Pyr PTS, no gene assigned.

Cofactor Metabolism
- Isochorismate + Succinic semialdehyde -> 2-Succinyl-6-hydroxy-2,4-cyclohexadiene-1-carboxylate + Pyruvate in the cytosol. SHCHCS, encoded by WP_026360421.1.
- Fe2+ + Sirohydrochlorin 2 -> 2 H+ + Siroheme in the cytosol. SHCHF2, encoded by WP_040407826.1.

Alanine, aspartate and glutamate metabolism
- Pyruvate + L-Serine <-> L-Alanine + Hydroxypyruvate in the cytosol. Serine-pyruvate aminotransferase (EC 2.6.1.51), encoded by WP_020666968.1.

Oxidoreduction of electron transfer metabolites
- H+ + NADPH + Succinyl-CoA <-> CoA + NADP+ + Succinic semialdehyde in the cytosol. Succinyl-coA reductase (NADPH) (EC 1.2.1.76), encoded by WP_020670593.1.

Energy Metabolism
- FADH2 + Ubiquinone -> FAD + Ubiquinol in the cytosol. Succinate dehydrogenase cytochrome b, encoded by WP_026360742.1.

Cofactor and Prosthetic Group Metabolism
- Hydrogen peroxide + Reduced thioredoxin -> 2 H2O + Oxidized thioredoxin in the cytosol. Hydrogen peroxide reductase (thioredoxin) (EC 1.11.1.16), encoded by WP_020671071.1 or (WP_020669087.1 and WP_020670760.1) or (WP_020670760.1 and WP_020671935.1) or (WP_020670760.1 and WP_020674116.1) or (WP_020670760.1 and WP_026360935.1).

Tryptophan metabolism
- 2-Oxoglutarate + L-Tryptophan <-> L-Glutamate + Indolepyruvate in the cytosol. Tryptophan transaminase (EC 2.6.1.27), encoded by WP_020671140.1 or WP_020671670.1 or WP_040406524.1 or WP_040407833.1 or WP_051116319.1.

Aminosugar metabolism
- H2O + UDP-N-acetyl-D-glucosamine -> N-Acetyl-D-mannosamine + H+ + UDP in the cytosol. UDP-N-acetyl-D-glucosamine 2-epimerase (Hydrolysis) (EC 5.1.3.7), encoded by WP_020666891.1 or WP_051116264.1.

UREA CYCLE
- 2 H+ + H2O + Urea -> CO2 + 2 Ammonium in the cytosol. Urease (EC 3.5.1.5), encoded by WP_020670027.1 and WP_020670028.1 and WP_020670029.1.

Xylan Metabolism
- 2 H2O + Xylotriose <-> 3 D-Xylose in the cytosol. Exo-xylosidase, encoded by WP_020673252.1.
- H2O + Xylobiose <-> 2 D-Xylose in the cytosol. Exo-xylosidase, encoded by WP_020673252.1.